CMP-3-deoxy-D-manno-octulosonate biosynthesis in Zavarzinia aquatilis

Class: Nucleotide-sugar biosynthesis. Proteins placed by automatic annotation (unreviewed entries).

Sub-pathway: CMP-3-deoxy-D-manno-octulosonate from 3-deoxy-D-manno-octulosonate and CTP
Step 1 of 1: 3-deoxy-manno-octulosonate cytidylyltransferase (EC 2.7.7.38). Genes: kdsB (DKG74_15150, A0A317E137)
  3-deoxy-alpha-D-manno-oct-2-ulosonate + CTP = CMP-3-deoxy-beta-D-manno-octulosonate + diphosphate [RHEA:23448]
